Organism: Pseudoxanthomonas wuyuanensis. Proteins placed by automatic annotation (unreviewed entries).

Other members. Genes: efp (SAMN06296416_101213, A0A286CW28)

Pathway: polypeptide chain elongation (protein biosynthesis) in Pseudoxanthomonas wuyuanensis.
